Organism: Mus musculus (translated from human by orthology)
Evidence: text mining, prediction, high-throughput screens or automatic expansion of pathway diagrams; not curated as such by hand

Text-mined or predicted regulation:
- Transcription factors without a cited paper, each regulates transcription of [this gene product]: Bcl6, Bmal1, Clock, Tp63, Zfp273, Zfp457, Zfp58, Zfp595, Zfp708, Zfp738, Zfp85, Znf728 [ReMap, DoRothEA confidence D]; Cebpa, Ets1, Gata3, Runx1, Spi1, Stat1, Tfap2c [PAZAR, DoRothEA confidence D]

Target: Tpst2
Identifier: D3YV96